2795733.3 (emmamglass/ProbioticsAndWomensHealth): C5-Branched dibasic acid metabolism
Organism: Qaidamihabitans albus
6 reactions and 19 genes.
The model file names no subsystems; reactions are grouped by the subsystem or pathway that their identifiers have in BiGG, VMH, KEGG or MetaCyc, so a group may be only a fragment of its pathway.
The model names genes by KEGG entries, such as sphd:HY78_17855. These are probably homologs, not this organism's own genes.

reaction | equation | compartment | EC | gene rule | PMID
cis-Aconitate carboxy-lyase | cis-Aconitate + H+ → Itaconate + CO2 | cytosol | 4.1.1.6 | sphd:HY78_17855 or micc:AUP74_02947 or frp:AX769_07395 | -
Itaconate--CoA ligase (ADP-forming) | Itaconate + ATP + CoA ⇌ Itaconyl-CoA + ADP + Phosphate | cytosol | 6.2.1.5 | pmad:BAY61_03240 or svi:Svir_04930 or pmad:BAY61_03235 or amq:AMETH_0766 or aab:A4R43_34465 | -
Succinyl-CoA:citramalate CoA-transferase | Succinyl-CoA + Itaconate ⇌ Succinate + Itaconyl-CoA | cytosol | 2.8.3.20, 2.8.3.7 | scb:SCAB_72481 or bac:BamMC406_5973 or stre:GZL_01187 or sfk:KY5_1012 | -
Succinyl-CoA:citramalate CoA-transferase | S-Citramalate + Succinyl-CoA ⇌ Succinate + L-Citramalyl-CoA | cytosol | 2.8.3.7 | scb:SCAB_72481 or app:CAP2UW1_2505 or app:CAP2UW1_2506 or bac:BamMC406_5973 or rca:Rcas_0910 or stre:GZL_01187 or sfk:KY5_1012 | -
(3S)-Citramalyl-Coa Pyruvate-Lyase (Acetyl-Coa-Forming) | L-Citramalyl-CoA ⇌ Pyruvate + Acetyl-CoA | cytosol | 4.1.3.24, 4.1.3.25 | amyy:YIM_00345 | -
(3S)-Citramalyl-Coa Hydro-Lyase (Itaconyl-Coa-Forming) | L-Citramalyl-CoA ⇌ H2O + Itaconyl-CoA | cytosol | 4.2.1.56 | del:DelCs14_1627 or cti:RALTA_B1743 or hne:HNE_1098 | -